One subsystem of EMBL GEMs Listeria booriae FSL A5 0281, a genome-scale metabolic model of Listeria booriae FSL A5 0281: 4 reactions and 4 genes.
The model file names no subsystems; reactions are grouped by the subsystem or pathway that their identifiers have in BiGG, VMH, KEGG or MetaCyc, so a group may be only a fragment of its pathway.

1. 3-hydroxyacyl-CoA dehydratase (3-hydroxyisobutyryl-CoA) (mitochondria), EC 4.2.1.17
   H2O + 2-Methylprop-2-enoyl-CoA → (S)-3-Hydroxyisobutyryl-CoA  (cytosol)

2. 2-oxoisovalerate dehydrogenase (acylating; 4-methyl-2-oxopentaoate), EC 1.2.1.25
   4-Methyl-2-oxopentanoate + Coenzyme A + Nicotinamide adenine dinucleotide → CO2 + Nicotinamide adenine dinucleotide - reduced + Isovaleryl-CoA  (cytosol)
   Genes: EP57_RS06730 and EP57_RS06735 and EP57_RS06740 and lpdA

3. 2-oxoisovalerate dehydrogenase (acylating; 3-methyl-2-oxobutanoate), EC 1.2.1.25
   3-Methyl-2-oxobutanoate + Coenzyme A + Nicotinamide adenine dinucleotide → CO2 + Nicotinamide adenine dinucleotide - reduced + Isobutyryl-CoA  (cytosol)
   Genes: EP57_RS06730 and EP57_RS06735 and EP57_RS06740 and lpdA

4. 2-oxoisovalerate dehydrogenase (acylating; 3-methyl-2-oxopentanoate), EC 1.2.1.25
   (S)-3-Methyl-2-oxopentanoate + Coenzyme A + Nicotinamide adenine dinucleotide → CO2 + Nicotinamide adenine dinucleotide - reduced + 2-Methylbutanoyl-CoA  (cytosol)
   Genes: EP57_RS06730 and EP57_RS06735 and EP57_RS06740 and lpdA

Genes: EP57_RS06730, EP57_RS06735, EP57_RS06740, lpdA

Subsystem: Valine, leucine and isoleucine degradation